Organism: Fundidesulfovibrio magnetotacticus. Proteins placed by automatic annotation (unreviewed entries).

Sub-pathway: (S)-dihydroorotate from bicarbonate
Step 1 of 3: carbamoyl-phosphate synthase (glutamine-hydrolyzing) (EC 6.3.5.5); glutaminase (EC 3.5.1.2). Genes: carA (NNJEOMEG_03916, A0A6V8LU98)
  hydrogencarbonate + L-glutamine + 2 ATP + H2O = carbamoyl phosphate + L-glutamate + 2 ADP + phosphate + 2 H(+) [RHEA:18633]
  L-glutamine + H2O = L-glutamate + NH4(+) [RHEA:15889]
Step 1 of 3: carbamoyl-phosphate synthase (glutamine-hydrolyzing) (EC 6.3.5.5); carbamoyl-phosphate synthase (ammonia) (EC 6.3.4.16). Genes: carB (NNJEOMEG_02075, A0A6V8LNP8)
  hydrogencarbonate + L-glutamine + 2 ATP + H2O = carbamoyl phosphate + L-glutamate + 2 ADP + phosphate + 2 H(+) [RHEA:18633]
  hydrogencarbonate + NH4(+) + 2 ATP = carbamoyl phosphate + 2 ADP + phosphate + 2 H(+) [RHEA:18029]
Step 3 of 3: dihydroorotase (EC 3.5.2.3). Genes: pyrC (NNJEOMEG_03201, A0A6V8LZ94)
  (S)-dihydroorotate + H2O = N-carbamoyl-L-aspartate + H(+) [RHEA:24296]

Sub-pathway: UMP from orotate
Step 1 of 2: orotate phosphoribosyltransferase (EC 2.4.2.10). Genes: pyrE_1 (NNJEOMEG_03239, A0A6V8M0I9)
  orotidine 5'-phosphate + diphosphate = orotate + 5-phospho-alpha-D-ribose 1-diphosphate [RHEA:10380]
Step 2 of 2: orotidine-5'-phosphate decarboxylase (EC 4.1.1.23). Genes: pyrF (NNJEOMEG_02644, A0A6V8LYB0)
  orotidine 5'-phosphate + H(+) = UMP + CO2 [RHEA:11596]

Not placed at a step:
Member. Genes: pyrD_1 (NNJEOMEG_00412, A0A6V8LSK0)
  (S)-dihydroorotate + A = orotate + AH2 [RHEA:18073]

Pathway: UMP biosynthesis via de novo pathway (pyrimidine metabolism) in Fundidesulfovibrio magnetotacticus.
